Organism: Panicum virgatum
Source: PlantRegMap (part 6 of 12)

Genes with the motif in their promoter, continued:
Pavir.5KG114600 Pavir.5KG115400 Pavir.5KG115700 Pavir.5KG116200 Pavir.5KG116500 Pavir.5KG118000 Pavir.5KG118700 Pavir.5KG121000 Pavir.5KG121500 Pavir.5KG121900 Pavir.5KG123200 Pavir.5KG123500 Pavir.5KG123900 Pavir.5KG124000 Pavir.5KG124800 Pavir.5KG124900 Pavir.5KG125400 Pavir.5KG125500 Pavir.5KG126200 Pavir.5KG126600 Pavir.5KG126900 Pavir.5KG128400 Pavir.5KG128600 Pavir.5KG128900 Pavir.5KG129600
Pavir.5KG130700 Pavir.5KG131300 Pavir.5KG133900 Pavir.5KG134800 Pavir.5KG134900 Pavir.5KG135400 Pavir.5KG137200 Pavir.5KG137600 Pavir.5KG138500 Pavir.5KG138800 Pavir.5KG139200 Pavir.5KG139700 Pavir.5KG140700 Pavir.5KG140900 Pavir.5KG141200 Pavir.5KG141300 Pavir.5KG141400 Pavir.5KG141600 Pavir.5KG141700 Pavir.5KG142900 Pavir.5KG143100 Pavir.5KG143200 Pavir.5KG143300 Pavir.5KG143700 Pavir.5KG144800
Pavir.5KG146000 Pavir.5KG146600 Pavir.5KG147100 Pavir.5KG147200 Pavir.5KG147300 Pavir.5KG147400 Pavir.5KG148500 Pavir.5KG149400 Pavir.5KG150700 Pavir.5KG150800 Pavir.5KG151100 Pavir.5KG151500 Pavir.5KG151900 Pavir.5KG152000 Pavir.5KG152300 Pavir.5KG153600 Pavir.5KG154100 Pavir.5KG154600 Pavir.5KG155200 Pavir.5KG155500 Pavir.5KG155600 Pavir.5KG157000 Pavir.5KG157100 Pavir.5KG157700 Pavir.5KG157900
Pavir.5KG158100 Pavir.5KG158700 Pavir.5KG159600 Pavir.5KG160000 Pavir.5KG160300 Pavir.5KG160600 Pavir.5KG161800 Pavir.5KG162700 Pavir.5KG162900 Pavir.5KG163100 Pavir.5KG163200 Pavir.5KG163600 Pavir.5KG164000 Pavir.5KG164500 Pavir.5KG165100 Pavir.5KG166300 Pavir.5KG168000 Pavir.5KG168100 Pavir.5KG168300 Pavir.5KG168600 Pavir.5KG168800 Pavir.5KG168900 Pavir.5KG169200 Pavir.5KG169300 Pavir.5KG170200
Pavir.5KG170300 Pavir.5KG170400 Pavir.5KG172500 Pavir.5KG172700 Pavir.5KG172800 Pavir.5KG173100 Pavir.5KG173200 Pavir.5KG174700 Pavir.5KG175600 Pavir.5KG176300 Pavir.5KG176400 Pavir.5KG177300 Pavir.5KG178100 Pavir.5KG178700 Pavir.5KG178900 Pavir.5KG179000 Pavir.5KG179700 Pavir.5KG179800 Pavir.5KG181400 Pavir.5KG181500 Pavir.5KG182000 Pavir.5KG182100 Pavir.5KG183300 Pavir.5KG184000 Pavir.5KG185000
Pavir.5KG186000 Pavir.5KG186200 Pavir.5KG186300 Pavir.5KG186600 Pavir.5KG186700 Pavir.5KG186900 Pavir.5KG187300 Pavir.5KG187600 Pavir.5KG188000 Pavir.5KG188200 Pavir.5KG188500 Pavir.5KG188800 Pavir.5KG188900 Pavir.5KG189000 Pavir.5KG189200 Pavir.5KG190300 Pavir.5KG190700 Pavir.5KG192500 Pavir.5KG192700 Pavir.5KG193500 Pavir.5KG193900 Pavir.5KG196900 Pavir.5KG197700 Pavir.5KG197900 Pavir.5KG198000
Pavir.5KG198800 Pavir.5KG199300 Pavir.5KG200300 Pavir.5KG201000 Pavir.5KG201600 Pavir.5KG201800 Pavir.5KG202000 Pavir.5KG202400 Pavir.5KG202500 Pavir.5KG202600 Pavir.5KG203500 Pavir.5KG203800 Pavir.5KG204500 Pavir.5KG204700 Pavir.5KG205000 Pavir.5KG205100 Pavir.5KG206400 Pavir.5KG206500 Pavir.5KG207500 Pavir.5KG207600 Pavir.5KG207800 Pavir.5KG208100 Pavir.5KG208200 Pavir.5KG208400 Pavir.5KG209300
Pavir.5KG209400 Pavir.5KG209600 Pavir.5KG210600 Pavir.5KG211500 Pavir.5KG211700 Pavir.5KG211800 Pavir.5KG212000 Pavir.5KG213000 Pavir.5KG213400 Pavir.5KG214300 Pavir.5KG214700 Pavir.5KG215300 Pavir.5KG215800 Pavir.5KG215900 Pavir.5KG216200 Pavir.5KG216700 Pavir.5KG216800 Pavir.5KG217800 Pavir.5KG218300 Pavir.5KG218900 Pavir.5KG220100 Pavir.5KG220300 Pavir.5KG222100 Pavir.5KG223400 Pavir.5KG223700
Pavir.5KG226900 Pavir.5KG227500 Pavir.5KG228000 Pavir.5KG228100 Pavir.5KG228500 Pavir.5KG230800 Pavir.5KG231200 Pavir.5KG232500 Pavir.5KG233400 Pavir.5KG233500 Pavir.5KG234000 Pavir.5KG234500 Pavir.5KG235700 Pavir.5KG236100 Pavir.5KG237300 Pavir.5KG238900 Pavir.5KG239000 Pavir.5KG239300 Pavir.5KG241900 Pavir.5KG242300 Pavir.5KG243300 Pavir.5KG244300 Pavir.5KG244600 Pavir.5KG244700 Pavir.5KG244900
Pavir.5KG245200 Pavir.5KG245700 Pavir.5KG247100 Pavir.5KG247700 Pavir.5KG248200 Pavir.5KG248900 Pavir.5KG249300 Pavir.5KG249500 Pavir.5KG249700 Pavir.5KG249800 Pavir.5KG250300 Pavir.5KG251000 Pavir.5KG251200 Pavir.5KG252100 Pavir.5KG253000 Pavir.5KG253500 Pavir.5KG253600 Pavir.5KG255500 Pavir.5KG255700 Pavir.5KG257000 Pavir.5KG257100 Pavir.5KG257200 Pavir.5KG257500 Pavir.5KG259000 Pavir.5KG259800
Pavir.5KG259900 Pavir.5KG260800 Pavir.5KG262800 Pavir.5KG263400 Pavir.5KG264400 Pavir.5KG265800 Pavir.5KG266700 Pavir.5KG266800 Pavir.5KG266900 Pavir.5KG267700 Pavir.5KG268900 Pavir.5KG269700 Pavir.5KG270400 Pavir.5KG270500 Pavir.5KG271500 Pavir.5KG272400 Pavir.5KG272800 Pavir.5KG273000 Pavir.5KG273400 Pavir.5KG273900 Pavir.5KG274400 Pavir.5KG274600 Pavir.5KG274700 Pavir.5KG275500 Pavir.5KG275700
Pavir.5KG275900 Pavir.5KG276000 Pavir.5KG276300 Pavir.5KG276600 Pavir.5KG276800 Pavir.5KG276900 Pavir.5KG280300 Pavir.5KG280400 Pavir.5KG280500 Pavir.5KG280600 Pavir.5KG281400 Pavir.5KG281500 Pavir.5KG281600 Pavir.5KG282100 Pavir.5KG283100 Pavir.5KG284300 Pavir.5KG285100 Pavir.5KG286100 Pavir.5KG286300 Pavir.5KG286500 Pavir.5KG287600 Pavir.5KG287800 Pavir.5KG289100 Pavir.5KG289800 Pavir.5KG290100
Pavir.5KG290600 Pavir.5KG294100 Pavir.5KG294600 Pavir.5KG294700 Pavir.5KG294900 Pavir.5KG295000 Pavir.5KG295200 Pavir.5KG295500 Pavir.5KG296300 Pavir.5KG296800 Pavir.5KG297000 Pavir.5KG297300 Pavir.5KG300100 Pavir.5KG300500 Pavir.5KG301000 Pavir.5KG302100 Pavir.5KG302400 Pavir.5KG302700 Pavir.5KG303200 Pavir.5KG304100 Pavir.5KG305400 Pavir.5KG305600 Pavir.5KG305800 Pavir.5KG306100 Pavir.5KG306800
Pavir.5KG307200 Pavir.5KG307800 Pavir.5KG309200 Pavir.5KG312300 Pavir.5KG312800 Pavir.5KG314500 Pavir.5KG314800 Pavir.5KG315500 Pavir.5KG315600 Pavir.5KG315700 Pavir.5KG315800 Pavir.5KG316200 Pavir.5KG316700 Pavir.5KG316800 Pavir.5KG317400 Pavir.5KG317900 Pavir.5KG318100 Pavir.5KG318400 Pavir.5KG319300 Pavir.5KG321300 Pavir.5KG321400 Pavir.5KG322600 Pavir.5KG322900 Pavir.5KG323000 Pavir.5KG323200
Pavir.5KG323700 Pavir.5KG324300 Pavir.5KG324900 Pavir.5KG325000 Pavir.5KG326000 Pavir.5KG327300 Pavir.5KG327800 Pavir.5KG327900 Pavir.5KG329300 Pavir.5KG331000 Pavir.5KG331300 Pavir.5KG331700 Pavir.5KG333800 Pavir.5KG334100 Pavir.5KG335100 Pavir.5KG335200 Pavir.5KG335400 Pavir.5KG335600 Pavir.5KG335900 Pavir.5KG336400 Pavir.5KG336600 Pavir.5KG336700 Pavir.5KG337000 Pavir.5KG337100 Pavir.5KG337700
Pavir.5KG337800 Pavir.5KG338100 Pavir.5KG338500 Pavir.5KG338900 Pavir.5KG339200 Pavir.5KG339400 Pavir.5KG340200 Pavir.5KG340500 Pavir.5KG341700 Pavir.5KG341800 Pavir.5KG341900 Pavir.5KG342200 Pavir.5KG342500 Pavir.5KG343100 Pavir.5KG343200 Pavir.5KG343400 Pavir.5KG343500 Pavir.5KG343800 Pavir.5KG344400 Pavir.5KG344800 Pavir.5KG345400 Pavir.5KG345500 Pavir.5KG345600 Pavir.5KG346200 Pavir.5KG346700
Pavir.5KG347300 Pavir.5KG349500 Pavir.5KG349600 Pavir.5KG350600 Pavir.5KG352600 Pavir.5KG353000 Pavir.5KG353200 Pavir.5KG353800 Pavir.5KG354000 Pavir.5KG354300 Pavir.5KG354400 Pavir.5KG356000 Pavir.5KG356700 Pavir.5KG356800 Pavir.5KG357700 Pavir.5KG358300 Pavir.5KG358600 Pavir.5KG358800 Pavir.5KG359500 Pavir.5KG360700 Pavir.5KG361700 Pavir.5KG361900 Pavir.5KG362200 Pavir.5KG362300 Pavir.5KG362500
Pavir.5KG362900 Pavir.5KG363200 Pavir.5KG363500 Pavir.5KG364200 Pavir.5KG364300 Pavir.5KG365000 Pavir.5KG365100 Pavir.5KG365400 Pavir.5KG366500 Pavir.5KG366800 Pavir.5KG367300 Pavir.5KG367700 Pavir.5KG367800 Pavir.5KG367900 Pavir.5KG368100 Pavir.5KG368600 Pavir.5KG369900 Pavir.5KG370300 Pavir.5KG371400 Pavir.5KG371500 Pavir.5KG371600 Pavir.5KG372200 Pavir.5KG375300 Pavir.5KG375500 Pavir.5KG376000
Pavir.5KG376300 Pavir.5KG377100 Pavir.5KG378800 Pavir.5KG380500 Pavir.5KG380900 Pavir.5KG381400 Pavir.5KG383300 Pavir.5KG384200 Pavir.5KG385800 Pavir.5KG385900 Pavir.5KG386000 Pavir.5KG386600 Pavir.5KG386700 Pavir.5KG386800 Pavir.5KG386900 Pavir.5KG387200 Pavir.5KG387300 Pavir.5KG387800 Pavir.5KG388200 Pavir.5KG388300 Pavir.5KG388800 Pavir.5KG388900 Pavir.5KG389600 Pavir.5KG389700 Pavir.5KG390600
Pavir.5KG390800 Pavir.5KG390900 Pavir.5KG391400 Pavir.5KG391600 Pavir.5KG392000 Pavir.5KG392500 Pavir.5KG393200 Pavir.5KG393800 Pavir.5KG394000 Pavir.5KG394200 Pavir.5KG394400 Pavir.5KG394500 Pavir.5KG395800 Pavir.5KG395900 Pavir.5KG396200 Pavir.5KG396400 Pavir.5KG396500 Pavir.5KG396800 Pavir.5KG397300 Pavir.5KG397400 Pavir.5KG398600 Pavir.5KG399500 Pavir.5KG399700 Pavir.5KG399800 Pavir.5KG400000
Pavir.5KG400700 Pavir.5KG400800 Pavir.5KG401600 Pavir.5KG403500 Pavir.5KG404000 Pavir.5KG404500 Pavir.5KG404700 Pavir.5KG405500 Pavir.5KG406400 Pavir.5KG406700 Pavir.5KG407500 Pavir.5KG407900 Pavir.5KG408900 Pavir.5KG409000 Pavir.5KG409100 Pavir.5KG409400 Pavir.5KG409500 Pavir.5KG410100 Pavir.5KG410200 Pavir.5KG411300 Pavir.5KG411800 Pavir.5KG411900 Pavir.5KG412300 Pavir.5KG412800 Pavir.5KG413700
Pavir.5KG413900 Pavir.5KG414100 Pavir.5KG415600 Pavir.5KG416000 Pavir.5KG416700 Pavir.5KG417300 Pavir.5KG417400 Pavir.5KG417500 Pavir.5KG418300 Pavir.5KG418400 Pavir.5KG418600 Pavir.5KG419000 Pavir.5KG419200 Pavir.5KG419400 Pavir.5KG420200 Pavir.5KG420800 Pavir.5KG421400 Pavir.5KG421700 Pavir.5KG421800 Pavir.5KG421900 Pavir.5KG422100 Pavir.5KG423000 Pavir.5KG423100 Pavir.5KG423200 Pavir.5KG423600
Pavir.5KG424500 Pavir.5KG424700 Pavir.5KG425200 Pavir.5KG425300 Pavir.5KG425500 Pavir.5KG426600 Pavir.5KG426700 Pavir.5KG427300 Pavir.5KG428500 Pavir.5KG428800 Pavir.5KG428900 Pavir.5KG429000 Pavir.5KG430300 Pavir.5KG430700 Pavir.5KG430900 Pavir.5KG431400 Pavir.5KG432300 Pavir.5KG432800 Pavir.5KG433000 Pavir.5KG433100 Pavir.5KG433200 Pavir.5KG433500 Pavir.5KG433600 Pavir.5KG433700 Pavir.5KG434900
Pavir.5KG435000 Pavir.5KG435300 Pavir.5KG435900 Pavir.5KG436700 Pavir.5KG437100 Pavir.5KG438800 Pavir.5KG439500 Pavir.5KG440500 Pavir.5KG440600 Pavir.5KG442000 Pavir.5KG442500 Pavir.5KG442900 Pavir.5KG443100 Pavir.5KG443600 Pavir.5KG444100 Pavir.5KG444200 Pavir.5KG444300 Pavir.5KG445300 Pavir.5KG446200 Pavir.5KG446300 Pavir.5KG447600 Pavir.5KG448100 Pavir.5KG448500 Pavir.5KG449000 Pavir.5KG449900
Pavir.5KG450200 Pavir.5KG450900 Pavir.5KG451500 Pavir.5KG451900 Pavir.5KG453000 Pavir.5KG453500 Pavir.5KG453600 Pavir.5KG454100 Pavir.5KG455200 Pavir.5KG455300 Pavir.5KG456200 Pavir.5KG457400 Pavir.5KG457600 Pavir.5KG457700 Pavir.5KG457900 Pavir.5KG458100 Pavir.5KG458300 Pavir.5KG458900 Pavir.5KG459200 Pavir.5KG459400 Pavir.5KG459700 Pavir.5KG459800 Pavir.5KG459900 Pavir.5KG460000 Pavir.5KG460100
Pavir.5KG460300 Pavir.5KG461700 Pavir.5KG463200 Pavir.5KG463300 Pavir.5KG464100 Pavir.5KG465300 Pavir.5KG465900 Pavir.5KG467400 Pavir.5KG467500 Pavir.5KG467900 Pavir.5KG468300 Pavir.5KG469000 Pavir.5KG469600 Pavir.5KG470100 Pavir.5KG470700 Pavir.5KG470900 Pavir.5KG472300 Pavir.5KG472500 Pavir.5KG473200 Pavir.5KG474100 Pavir.5KG474500 Pavir.5KG475100 Pavir.5KG475200 Pavir.5KG475300 Pavir.5KG475400
Pavir.5KG476500 Pavir.5KG477700 Pavir.5KG477800 Pavir.5KG478000 Pavir.5KG478600 Pavir.5KG478800 Pavir.5KG479200 Pavir.5KG479500 Pavir.5KG480000 Pavir.5KG480400 Pavir.5KG480500 Pavir.5KG481200 Pavir.5KG481800 Pavir.5KG482000 Pavir.5KG482100 Pavir.5KG482900 Pavir.5KG483400 Pavir.5KG484100 Pavir.5KG484200 Pavir.5KG485000 Pavir.5KG485200 Pavir.5KG485300 Pavir.5KG486300 Pavir.5KG486700 Pavir.5KG486800
Pavir.5KG487100 Pavir.5KG487600 Pavir.5KG487700 Pavir.5KG488900 Pavir.5KG489900 Pavir.5KG490000 Pavir.5KG490100 Pavir.5KG490200 Pavir.5KG490700 Pavir.5KG491000 Pavir.5KG491300 Pavir.5KG491400 Pavir.5KG491800 Pavir.5KG492000 Pavir.5KG492800 Pavir.5KG493800 Pavir.5KG494400 Pavir.5KG494500 Pavir.5KG495100 Pavir.5KG495600 Pavir.5KG496300 Pavir.5KG497100 Pavir.5KG497200 Pavir.5KG497500 Pavir.5KG497700
Pavir.5KG499100 Pavir.5KG499300 Pavir.5KG499500 Pavir.5KG499800 Pavir.5KG500200 Pavir.5KG500600 Pavir.5KG500700 Pavir.5KG500800 Pavir.5KG501000 Pavir.5KG501300 Pavir.5KG501500 Pavir.5KG501900 Pavir.5KG502000 Pavir.5KG502400 Pavir.5KG502800 Pavir.5KG503600 Pavir.5KG504200 Pavir.5KG504600 Pavir.5KG504700 Pavir.5KG505200 Pavir.5KG505600 Pavir.5KG505700 Pavir.5KG506700 Pavir.5KG507600 Pavir.5KG507700
Pavir.5KG508200 Pavir.5KG508600 Pavir.5KG508700 Pavir.5KG509200 Pavir.5KG509500 Pavir.5KG509700 Pavir.5KG510300 Pavir.5KG510400 Pavir.5KG512800 Pavir.5KG514100 Pavir.5KG514400 Pavir.5KG514800 Pavir.5KG515000 Pavir.5KG515100 Pavir.5KG515500 Pavir.5KG515700 Pavir.5KG515800 Pavir.5KG516100 Pavir.5KG516600 Pavir.5KG517000 Pavir.5KG517100 Pavir.5KG517700 Pavir.5KG519300 Pavir.5KG520100 Pavir.5KG520200
Pavir.5KG521400 Pavir.5KG522100 Pavir.5KG522900 Pavir.5KG523000 Pavir.5KG524500 Pavir.5KG524800 Pavir.5KG524900 Pavir.5KG525000 Pavir.5KG525300 Pavir.5KG525400 Pavir.5KG525500 Pavir.5KG525700 Pavir.5KG526800 Pavir.5KG527100 Pavir.5KG527500 Pavir.5KG527600 Pavir.5KG528100 Pavir.5KG528300 Pavir.5KG529900 Pavir.5KG530700 Pavir.5KG531800 Pavir.5KG533100 Pavir.5KG534100 Pavir.5KG534200 Pavir.5KG534400
Pavir.5KG534500 Pavir.5KG534700 Pavir.5KG535000 Pavir.5KG535200 Pavir.5KG535500 Pavir.5KG536900 Pavir.5KG537200 Pavir.5KG537300 Pavir.5KG537400 Pavir.5KG537700 Pavir.5KG537900 Pavir.5KG538000 Pavir.5KG538300 Pavir.5KG538800 Pavir.5KG539700 Pavir.5KG539900 Pavir.5KG541500 Pavir.5KG541600 Pavir.5KG542300 Pavir.5KG542700 Pavir.5KG543200 Pavir.5KG543300 Pavir.5KG543400 Pavir.5KG543900 Pavir.5KG544600
Pavir.5KG544800 Pavir.5KG544900 Pavir.5KG545300 Pavir.5KG546700 Pavir.5KG547400 Pavir.5KG547500 Pavir.5KG547600 Pavir.5KG547700 Pavir.5KG547800 Pavir.5KG549000 Pavir.5KG549700 Pavir.5KG549800 Pavir.5KG550100 Pavir.5KG550400 Pavir.5KG550500 Pavir.5KG551600 Pavir.5KG551900 Pavir.5KG552400 Pavir.5KG553400 Pavir.5KG553700 Pavir.5KG554000 Pavir.5KG554900 Pavir.5KG555000 Pavir.5KG555500 Pavir.5KG556700
Pavir.5KG556800 Pavir.5KG556900 Pavir.5KG557400 Pavir.5KG557600 Pavir.5KG557700 Pavir.5KG558300 Pavir.5KG558400 Pavir.5KG560000 Pavir.5KG560500 Pavir.5KG560900 Pavir.5KG561000 Pavir.5KG561800 Pavir.5KG561900 Pavir.5KG562300 Pavir.5KG562400 Pavir.5KG562800 Pavir.5KG563100 Pavir.5KG564200 Pavir.5KG564300 Pavir.5KG564500 Pavir.5KG564700 Pavir.5KG565600 Pavir.5KG565700 Pavir.5KG566000 Pavir.5KG566300
Pavir.5KG567600 Pavir.5KG567900 Pavir.5KG569300 Pavir.5KG569400 Pavir.5KG569500 Pavir.5KG569800 Pavir.5KG570000 Pavir.5KG570700 Pavir.5KG571400 Pavir.5KG571500 Pavir.5KG571900 Pavir.5KG572000 Pavir.5KG572600 Pavir.5KG573100 Pavir.5KG573700 Pavir.5KG574200 Pavir.5KG575200 Pavir.5KG575300 Pavir.5KG575700 Pavir.5KG575900 Pavir.5KG576400 Pavir.5KG576600 Pavir.5KG576900 Pavir.5KG577000 Pavir.5KG577500
Pavir.5KG577800 Pavir.5KG579100 Pavir.5KG580900 Pavir.5KG581700 Pavir.5KG582100 Pavir.5KG582500 Pavir.5KG582600 Pavir.5KG583200 Pavir.5KG583300 Pavir.5KG583600 Pavir.5KG583900 Pavir.5KG584000 Pavir.5KG584800 Pavir.5KG585200 Pavir.5KG585700 Pavir.5KG587100 Pavir.5KG587200 Pavir.5KG588100 Pavir.5KG588600 Pavir.5KG589000 Pavir.5KG589100 Pavir.5KG589600 Pavir.5KG589700 Pavir.5KG590400 Pavir.5KG590500
Pavir.5KG591200 Pavir.5KG592100 Pavir.5KG592300 Pavir.5KG592900 Pavir.5KG593000 Pavir.5KG593100 Pavir.5KG593600 Pavir.5KG593700 Pavir.5KG593800 Pavir.5KG595400 Pavir.5KG595800 Pavir.5KG596600 Pavir.5KG598400 Pavir.5KG598600 Pavir.5KG598700 Pavir.5KG599600 Pavir.5KG600200 Pavir.5KG600300 Pavir.5KG600700 Pavir.5KG600800 Pavir.5KG601500 Pavir.5KG601800 Pavir.5KG602100 Pavir.5KG602800 Pavir.5KG603100
Pavir.5KG603600 Pavir.5KG604000 Pavir.5KG604200 Pavir.5KG604800 Pavir.5KG605400 Pavir.5KG607100 Pavir.5KG607300 Pavir.5KG607400 Pavir.5KG607800 Pavir.5KG608300 Pavir.5KG608700 Pavir.5KG608800 Pavir.5KG609000 Pavir.5KG609100 Pavir.5KG613400 Pavir.5KG613500 Pavir.5KG613600 Pavir.5KG614400 Pavir.5KG614700 Pavir.5KG616200 Pavir.5KG616700 Pavir.5KG617300 Pavir.5KG619200 Pavir.5KG620400 Pavir.5KG620900
Pavir.5KG621200 Pavir.5KG623100 Pavir.5KG623200 Pavir.5KG624400 Pavir.5KG625600 Pavir.5KG625700 Pavir.5KG625800 Pavir.5KG626600 Pavir.5KG627300 Pavir.5KG627500 Pavir.5KG627700 Pavir.5KG628100 Pavir.5KG628300 Pavir.5KG628400 Pavir.5KG628800 Pavir.5KG629000 Pavir.5KG629200 Pavir.5KG629800 Pavir.5KG630200 Pavir.5KG630900 Pavir.5KG632500 Pavir.5KG632700 Pavir.5KG632900 Pavir.5KG633300 Pavir.5KG633500
Pavir.5KG633800 Pavir.5KG634300 Pavir.5KG634600 Pavir.5KG635000 Pavir.5KG636800 Pavir.5KG636900 Pavir.5KG637400 Pavir.5KG637500 Pavir.5KG637700 Pavir.5KG638000 Pavir.5KG638100 Pavir.5KG639300 Pavir.5KG639700 Pavir.5KG640400 Pavir.5KG641300 Pavir.5KG641500 Pavir.5KG641900 Pavir.5KG643600 Pavir.5KG644300 Pavir.5KG644500 Pavir.5KG645200 Pavir.5KG645300 Pavir.5KG647200 Pavir.5KG647700 Pavir.5KG647900
Pavir.5KG648000 Pavir.5KG648300 Pavir.5KG648600 Pavir.5KG648800 Pavir.5KG649000 Pavir.5KG649200 Pavir.5KG649400 Pavir.5KG650000 Pavir.5KG650100 Pavir.5KG650600 Pavir.5KG650800 Pavir.5KG651100 Pavir.5KG651200 Pavir.5KG652000 Pavir.5KG652100 Pavir.5KG653300 Pavir.5KG653400 Pavir.5KG653500 Pavir.5KG653800 Pavir.5KG654300 Pavir.5KG655600 Pavir.5KG655800 Pavir.5KG656400 Pavir.5KG656800 Pavir.5KG656900
Pavir.5KG657100 Pavir.5KG657200 Pavir.5KG657400 Pavir.5KG658000 Pavir.5KG658600 Pavir.5KG659600 Pavir.5KG660900 Pavir.5KG661000 Pavir.5KG661400 Pavir.5KG662700 Pavir.5KG663200 Pavir.5KG663300 Pavir.5KG663500 Pavir.5KG663800 Pavir.5KG663900 Pavir.5KG664200 Pavir.5KG664400 Pavir.5KG664500 Pavir.5KG664700 Pavir.5KG665200 Pavir.5KG665500 Pavir.5KG666100 Pavir.5KG666200 Pavir.5KG666700 Pavir.5KG667200
Pavir.5KG667400 Pavir.5KG668100 Pavir.5KG668700 Pavir.5KG669400 Pavir.5KG669500 Pavir.5KG670100 Pavir.5KG670500 Pavir.5KG671000 Pavir.5KG671100 Pavir.5KG671600 Pavir.5KG672300 Pavir.5KG672700 Pavir.5KG673000 Pavir.5KG673400 Pavir.5KG674000 Pavir.5KG674100 Pavir.5KG674700 Pavir.5KG675000 Pavir.5KG675400 Pavir.5KG675600 Pavir.5KG676400 Pavir.5KG677200 Pavir.5KG677600 Pavir.5KG678800 Pavir.5KG679600
Pavir.5KG680300 Pavir.5KG680400 Pavir.5KG681300 Pavir.5KG682100 Pavir.5KG682300 Pavir.5KG682400 Pavir.5KG682600 Pavir.5KG683100 Pavir.5KG683600 Pavir.5KG684000 Pavir.5KG684600 Pavir.5KG686000 Pavir.5KG686900 Pavir.5KG689200 Pavir.5KG691200 Pavir.5KG691500 Pavir.5KG691900 Pavir.5KG692300 Pavir.5KG696200 Pavir.5KG696600 Pavir.5KG696900 Pavir.5KG699300 Pavir.5KG699600 Pavir.5KG699800 Pavir.5KG700000
Pavir.5KG700100 Pavir.5KG701500 Pavir.5KG701900 Pavir.5KG702000 Pavir.5KG702200 Pavir.5KG702500 Pavir.5KG702800 Pavir.5KG702900 Pavir.5KG703000 Pavir.5KG703600 Pavir.5KG704600 Pavir.5KG704700 Pavir.5KG705100 Pavir.5KG705200 Pavir.5KG706000 Pavir.5KG706500 Pavir.5KG706800 Pavir.5KG706900 Pavir.5KG709100 Pavir.5KG709900 Pavir.5KG710300 Pavir.5KG710400 Pavir.5KG710700 Pavir.5KG710800 Pavir.5KG711300
Pavir.5KG711400 Pavir.5KG712500 Pavir.5KG713800 Pavir.5KG714400 Pavir.5KG714500 Pavir.5KG714900 Pavir.5KG715000 Pavir.5KG715300 Pavir.5KG715400 Pavir.5KG716100 Pavir.5KG718200 Pavir.5KG718700 Pavir.5KG719000 Pavir.5KG719100 Pavir.5KG721600 Pavir.5KG722300 Pavir.5KG722400 Pavir.5KG722600 Pavir.5KG722700 Pavir.5KG723100 Pavir.5KG723200 Pavir.5KG723500 Pavir.5KG723700 Pavir.5KG723800 Pavir.5KG723900
Pavir.5KG724200 Pavir.5KG724500 Pavir.5KG724600 Pavir.5KG724700 Pavir.5KG724900 Pavir.5KG725000 Pavir.5KG725400 Pavir.5KG725900 Pavir.5KG726200 Pavir.5KG728100 Pavir.5KG728500 Pavir.5KG729500 Pavir.5KG729800 Pavir.5KG730000 Pavir.5KG730100 Pavir.5KG730300 Pavir.5KG730400 Pavir.5KG730800 Pavir.5KG731000 Pavir.5KG731100 Pavir.5KG731300 Pavir.5KG731500 Pavir.5KG732000 Pavir.5KG732500 Pavir.5KG733100
Pavir.5KG734400 Pavir.5KG734500 Pavir.5KG735000 Pavir.5KG735300 Pavir.5KG735900 Pavir.5KG737100 Pavir.5KG737500 Pavir.5KG739300 Pavir.5KG739800 Pavir.5KG739900 Pavir.5KG740000 Pavir.5KG740500 Pavir.5KG740900 Pavir.5KG741500 Pavir.5KG741900 Pavir.5KG742500 Pavir.5KG742800 Pavir.5KG743000 Pavir.5KG743800 Pavir.5KG744300 Pavir.5KG744600 Pavir.5KG745200 Pavir.5KG745500 Pavir.5KG745800 Pavir.5KG746200
Pavir.5KG746300 Pavir.5KG746400 Pavir.5KG746500 Pavir.5KG746700 Pavir.5KG748700 Pavir.5KG749800 Pavir.5KG750300 Pavir.5KG750400 Pavir.5KG750800 Pavir.5KG752400 Pavir.5KG752600 Pavir.5KG753700 Pavir.5KG753800 Pavir.5KG754400 Pavir.5KG754700 Pavir.5KG755400 Pavir.5KG756300 Pavir.5KG756700 Pavir.5KG757100 Pavir.5KG757200 Pavir.5KG757300 Pavir.5KG758300 Pavir.5KG759900 Pavir.5KG760300 Pavir.5KG761800
Pavir.5KG763000 Pavir.5KG763100 Pavir.5KG763200 Pavir.5KG763300 Pavir.5KG763500 Pavir.5KG764000 Pavir.5KG764400 Pavir.5KG764500 Pavir.5KG764700 Pavir.5KG766200 Pavir.5KG767500 Pavir.5KG767600 Pavir.5KG768100 Pavir.5KG768700 Pavir.5KG769200 Pavir.5KG769400 Pavir.5KG770400 Pavir.5KG770800 Pavir.5KG771100 Pavir.5KG771800 Pavir.5KG771900 Pavir.5KG772300 Pavir.5KG773200 Pavir.5KG773300 Pavir.5KG773600
Pavir.5KG773700 Pavir.5KG773800 Pavir.5KG773900 Pavir.5KG774700 Pavir.5KG775400 Pavir.5KG777000 Pavir.5KG777100 Pavir.5KG778000 Pavir.5KG778200 Pavir.5KG778300 Pavir.5KG778500 Pavir.5KG779400 Pavir.5KG780500 Pavir.5KG780700 Pavir.5KG780900 Pavir.5KG781200 Pavir.5KG781400 Pavir.5KG781800 Pavir.5NG000200 Pavir.5NG000400 Pavir.5NG000500 Pavir.5NG000600 Pavir.5NG001100 Pavir.5NG001700 Pavir.5NG002000
Pavir.5NG002100 Pavir.5NG002800 Pavir.5NG003000 Pavir.5NG003600 Pavir.5NG004100 Pavir.5NG005100 Pavir.5NG005500 Pavir.5NG005900 Pavir.5NG006900 Pavir.5NG007100 Pavir.5NG007800 Pavir.5NG008200 Pavir.5NG008600 Pavir.5NG009400 Pavir.5NG010600 Pavir.5NG013200 Pavir.5NG013900 Pavir.5NG014000 Pavir.5NG016000 Pavir.5NG016800 Pavir.5NG017200 Pavir.5NG017900 Pavir.5NG018400 Pavir.5NG018500 Pavir.5NG018800
Pavir.5NG019200 Pavir.5NG019400 Pavir.5NG020100 Pavir.5NG020700 Pavir.5NG020900 Pavir.5NG021200 Pavir.5NG021400 Pavir.5NG022000 Pavir.5NG022400 Pavir.5NG022700 Pavir.5NG022800 Pavir.5NG023100 Pavir.5NG023800 Pavir.5NG024000 Pavir.5NG026100 Pavir.5NG027000 Pavir.5NG027100 Pavir.5NG027200 Pavir.5NG027600 Pavir.5NG027900 Pavir.5NG028100 Pavir.5NG028500 Pavir.5NG028600 Pavir.5NG028800 Pavir.5NG029400
Pavir.5NG029700 Pavir.5NG029800 Pavir.5NG030200 Pavir.5NG030300 Pavir.5NG030900 Pavir.5NG031000 Pavir.5NG031400 Pavir.5NG031600 Pavir.5NG031700 Pavir.5NG031800 Pavir.5NG032100 Pavir.5NG032200 Pavir.5NG032400 Pavir.5NG032700 Pavir.5NG033100 Pavir.5NG033500 Pavir.5NG034100 Pavir.5NG035200 Pavir.5NG035300 Pavir.5NG035400 Pavir.5NG035600 Pavir.5NG035700 Pavir.5NG035800 Pavir.5NG036200 Pavir.5NG036300
Pavir.5NG036600 Pavir.5NG037200 Pavir.5NG037300 Pavir.5NG037900 Pavir.5NG038600 Pavir.5NG039000 Pavir.5NG039800 Pavir.5NG040300 Pavir.5NG040400 Pavir.5NG041000 Pavir.5NG042000 Pavir.5NG042700 Pavir.5NG042800 Pavir.5NG042900 Pavir.5NG043400 Pavir.5NG043700 Pavir.5NG043900 Pavir.5NG044000 Pavir.5NG044100 Pavir.5NG044400 Pavir.5NG044800 Pavir.5NG045300 Pavir.5NG045400 Pavir.5NG046000 Pavir.5NG046300
Pavir.5NG046400 Pavir.5NG047100 Pavir.5NG047300 Pavir.5NG047800 Pavir.5NG048400 Pavir.5NG048500 Pavir.5NG048700 Pavir.5NG048800 Pavir.5NG049300 Pavir.5NG049600 Pavir.5NG049900 Pavir.5NG050100 Pavir.5NG051100 Pavir.5NG051200 Pavir.5NG051500 Pavir.5NG051600 Pavir.5NG051800 Pavir.5NG052400 Pavir.5NG052600 Pavir.5NG052900 Pavir.5NG054300 Pavir.5NG055200 Pavir.5NG056000 Pavir.5NG056900 Pavir.5NG057100
Pavir.5NG057300 Pavir.5NG057700 Pavir.5NG058100 Pavir.5NG058600 Pavir.5NG058800 Pavir.5NG059400 Pavir.5NG060800 Pavir.5NG061500 Pavir.5NG061600 Pavir.5NG062300 Pavir.5NG062600 Pavir.5NG063000 Pavir.5NG063400 Pavir.5NG063600 Pavir.5NG063800 Pavir.5NG064200 Pavir.5NG064900 Pavir.5NG065100 Pavir.5NG067200 Pavir.5NG067500 Pavir.5NG067700 Pavir.5NG067800 Pavir.5NG068700 Pavir.5NG069000 Pavir.5NG069200
Pavir.5NG069500 Pavir.5NG069900 Pavir.5NG070000 Pavir.5NG070100 Pavir.5NG071200 Pavir.5NG071300 Pavir.5NG071600 Pavir.5NG071700 Pavir.5NG072200 Pavir.5NG072500 Pavir.5NG072700 Pavir.5NG073100 Pavir.5NG073900 Pavir.5NG075500 Pavir.5NG076200 Pavir.5NG077700 Pavir.5NG078200 Pavir.5NG078500 Pavir.5NG079000 Pavir.5NG079300 Pavir.5NG079600 Pavir.5NG079900 Pavir.5NG080400 Pavir.5NG082000 Pavir.5NG082900
Pavir.5NG084600 Pavir.5NG085300 Pavir.5NG086300 Pavir.5NG087300 Pavir.5NG088300 Pavir.5NG088400 Pavir.5NG090700 Pavir.5NG091300 Pavir.5NG091600 Pavir.5NG091700 Pavir.5NG092400 Pavir.5NG092900 Pavir.5NG093100 Pavir.5NG093300 Pavir.5NG094600 Pavir.5NG094900 Pavir.5NG095000 Pavir.5NG095200 Pavir.5NG095500 Pavir.5NG095800 Pavir.5NG096300 Pavir.5NG096900 Pavir.5NG097100 Pavir.5NG098200 Pavir.5NG098800
Pavir.5NG099800 Pavir.5NG100000 Pavir.5NG100300 Pavir.5NG100800 Pavir.5NG101000 Pavir.5NG101200 Pavir.5NG102300 Pavir.5NG102600 Pavir.5NG102700 Pavir.5NG103300 Pavir.5NG104100 Pavir.5NG105200 Pavir.5NG105700 Pavir.5NG105800 Pavir.5NG106600 Pavir.5NG106800 Pavir.5NG107000 Pavir.5NG107900 Pavir.5NG108000 Pavir.5NG109700 Pavir.5NG109900 Pavir.5NG110400 Pavir.5NG110500 Pavir.5NG110600 Pavir.5NG110800
Pavir.5NG111700 Pavir.5NG111800 Pavir.5NG112100 Pavir.5NG112200 Pavir.5NG112300 Pavir.5NG112500 Pavir.5NG112600 Pavir.5NG112700 Pavir.5NG113000 Pavir.5NG113600 Pavir.5NG114400 Pavir.5NG114500 Pavir.5NG114600 Pavir.5NG114700 Pavir.5NG115100 Pavir.5NG115300 Pavir.5NG115800 Pavir.5NG116200 Pavir.5NG116600 Pavir.5NG117100 Pavir.5NG117200 Pavir.5NG118400 Pavir.5NG119600 Pavir.5NG120300 Pavir.5NG120400
Pavir.5NG121100 Pavir.5NG122900 Pavir.5NG123000 Pavir.5NG123100 Pavir.5NG123300 Pavir.5NG123500 Pavir.5NG123600 Pavir.5NG124100 Pavir.5NG124200 Pavir.5NG124600 Pavir.5NG126500 Pavir.5NG126600 Pavir.5NG127600 Pavir.5NG127800 Pavir.5NG128200 Pavir.5NG128600 Pavir.5NG129500 Pavir.5NG129700 Pavir.5NG129800 Pavir.5NG132000 Pavir.5NG132100 Pavir.5NG132200 Pavir.5NG132300 Pavir.5NG133600 Pavir.5NG134700
Pavir.5NG135400 Pavir.5NG135600 Pavir.5NG135700 Pavir.5NG136800 Pavir.5NG137900 Pavir.5NG138800 Pavir.5NG139300 Pavir.5NG140400 Pavir.5NG142100 Pavir.5NG142600 Pavir.5NG143000 Pavir.5NG143500 Pavir.5NG143700 Pavir.5NG143800 Pavir.5NG145300 Pavir.5NG145500 Pavir.5NG145800 Pavir.5NG146100 Pavir.5NG146400 Pavir.5NG147400 Pavir.5NG147500 Pavir.5NG147600 Pavir.5NG147700 Pavir.5NG147800 Pavir.5NG148000
Pavir.5NG148500 Pavir.5NG149000 Pavir.5NG149300 Pavir.5NG149500 Pavir.5NG150200 Pavir.5NG150300 Pavir.5NG150400 Pavir.5NG151400 Pavir.5NG152100 Pavir.5NG152500 Pavir.5NG153700 Pavir.5NG153800 Pavir.5NG154100 Pavir.5NG154300 Pavir.5NG154500 Pavir.5NG154800 Pavir.5NG154900 Pavir.5NG155300 Pavir.5NG155500 Pavir.5NG155700 Pavir.5NG156300 Pavir.5NG156400 Pavir.5NG156600 Pavir.5NG156800 Pavir.5NG157000
Pavir.5NG158200 Pavir.5NG159400 Pavir.5NG160300 Pavir.5NG160700 Pavir.5NG160900 Pavir.5NG161000 Pavir.5NG161700 Pavir.5NG162500 Pavir.5NG163200 Pavir.5NG164100 Pavir.5NG164200 Pavir.5NG165800 Pavir.5NG166200 Pavir.5NG166500 Pavir.5NG166800 Pavir.5NG167400 Pavir.5NG168000 Pavir.5NG168200 Pavir.5NG168300 Pavir.5NG168600 Pavir.5NG169000 Pavir.5NG169100 Pavir.5NG170200 Pavir.5NG171400 Pavir.5NG171600
Pavir.5NG173100 Pavir.5NG173200 Pavir.5NG173600 Pavir.5NG174500 Pavir.5NG175300 Pavir.5NG176100 Pavir.5NG176300 Pavir.5NG176400 Pavir.5NG178000 Pavir.5NG178300 Pavir.5NG178800 Pavir.5NG178900 Pavir.5NG179500 Pavir.5NG179700 Pavir.5NG179800 Pavir.5NG180200 Pavir.5NG180500 Pavir.5NG180700 Pavir.5NG181200 Pavir.5NG181300 Pavir.5NG182200 Pavir.5NG182400 Pavir.5NG182600 Pavir.5NG182800 Pavir.5NG183900
Pavir.5NG184100 Pavir.5NG184200 Pavir.5NG184600 Pavir.5NG184700 Pavir.5NG184900 Pavir.5NG186000 Pavir.5NG186700 Pavir.5NG186900 Pavir.5NG187800 Pavir.5NG188000 Pavir.5NG188300 Pavir.5NG188500 Pavir.5NG188700 Pavir.5NG189500 Pavir.5NG190100 Pavir.5NG191100 Pavir.5NG192500 Pavir.5NG192600 Pavir.5NG193100 Pavir.5NG193700 Pavir.5NG193900 Pavir.5NG194100 Pavir.5NG194200 Pavir.5NG194800 Pavir.5NG194900

Regulon: Pavir.2KG115600 targets
